Organism: Pleomassaria siparia CBS 279.74. Proteins placed by automatic annotation (unreviewed entries).

Other members. Genes: K504DRAFT_505691 (A0A6G1JZC8)

Pathway: S-adenosylmethioninamine biosynthesis (amine and polyamine biosynthesis) in Pleomassaria siparia CBS 279.74.
